Organism: Xylophilus ampelinus. Proteins placed by automatic annotation (unreviewed entries).

Other members. Genes: DFQ15_10819 (A0A318SU73)

Pathway: alginate biosynthesis (glycan biosynthesis) in Xylophilus ampelinus.
